Purine biosynthesis in Coprobacter fastidiosus JCM 33896

Genome GCF_030296935.1 (Bacteroidota); 14 of 20 orthologous groups present.

- PurF, Glutamine phosphoribosylpyrophosphate amidotransferase (COG0034; EC 2.4.2.14): QUE35_RS01270 (WP_009316831.1, 467 aa), QUE35_RS13140 (WP_022599700.1, 625 aa)
  5-phospho-beta-D-ribosylamine + L-glutamate + diphosphate = 5-phospho-alpha-D-ribose 1-diphosphate + L-glutamine + H2O
- PurD, Phosphoribosylamine-glycine ligase (COG0151; EC 6.3.4.13): QUE35_RS08925 (WP_022600023.1, 422 aa)
  5-phospho-beta-D-ribosylamine + glycine + ATP = N(1)-(5-phospho-beta-D-ribosyl)glycinamide + ADP + phosphate + H(+)
- PurN, Folate-dependent phosphoribosylglycinamide formyltransferase (COG0299; EC 2.1.2.2): QUE35_RS08615 (WP_022599949.1, 191 aa)
  N(1)-(5-phospho-beta-D-ribosyl)glycinamide + (6R)-10-formyltetrahydrofolate = N(2)-formyl-N(1)-(5-phospho-beta-D-ribosyl)glycinamide + (6S)-5,6,7,8-tetrahydrofolate + H(+)
- PurT, Formate-dependent phosphoribosylglycinamide formyltransferase (COG0027; EC 2.1.2.-): QUE35_RS10110 (WP_022601179.1, 396 aa)
- PurU, Formyltetrahydrofolate hydrolase (COG0788; EC 3.5.1.10): QUE35_RS01680 (WP_022600640.1, 291 aa)
  (6R)-10-formyltetrahydrofolate + H2O = (6S)-5,6,7,8-tetrahydrofolate + formate + H(+)
- PurL1, Phosphoribosylformylglycinamidine (FGAM) synthase, synthetase domain (COG0046; EC 6.3.5.3): QUE35_RS01275 (WP_022599409.1, 1231 aa)
  N(2)-formyl-N(1)-(5-phospho-beta-D-ribosyl)glycinamide + L-glutamine + ATP + H2O = 2-formamido-N(1)-(5-O-phospho-beta-D-ribosyl)acetamidine + L-glutamate + ADP + phosphate + H(+)
- PurL2, Phosphoribosylformylglycinamidine (FGAM) synthase, glutamine amidotransferase domain (COG0047; EC 6.3.5.3): QUE35_RS01275 (WP_022599409.1, 1231 aa)
  N(2)-formyl-N(1)-(5-phospho-beta-D-ribosyl)glycinamide + L-glutamine + ATP + H2O = 2-formamido-N(1)-(5-O-phospho-beta-D-ribosyl)acetamidine + L-glutamate + ADP + phosphate + H(+)
- PurM, Phosphoribosylaminoimidazole (AIR) synthetase (COG0150; EC 6.3.3.1): QUE35_RS12730 (WP_009317621.1, 388 aa)
  2-formamido-N(1)-(5-O-phospho-beta-D-ribosyl)acetamidine + ATP = 5-amino-1-(5-phospho-beta-D-ribosyl)imidazole + ADP + phosphate + H(+)
- PurE, Phosphoribosylcarboxyaminoimidazole (NCAIR) mutase (COG0041; EC 5.4.99.18): QUE35_RS08260 (WP_009318161.1, 168 aa)
  5-carboxyamino-1-(5-phospho-D-ribosyl)imidazole + H(+) = 5-amino-1-(5-phospho-D-ribosyl)imidazole-4-carboxylate
- PurC, Phosphoribosylaminoimidazole-succinocarboxamide (SAICAR) synthase (COG0152; EC 6.3.2.6): QUE35_RS05865 (WP_022601659.1, 315 aa)
  5-amino-1-(5-phospho-D-ribosyl)imidazole-4-carboxylate + L-aspartate + ATP = (2S)-2-[5-amino-1-(5-phospho-beta-D-ribosyl)imidazole-4-carboxamido]succinate + ADP + phosphate + 2 H(+)
- PurB, Adenylosuccinate lyase (COG0015; EC 4.3.2.2): QUE35_RS10485 (WP_009319157.1, 448 aa)
  (1) N(6)-(1,2-dicarboxyethyl)-AMP = fumarate + AMP. (2) (2S)-2-[5-amino-1-(5-phospho-beta-D-ribosyl)imidazole-4-carboxamido]succinate = 5-amino-1-(5-phospho-beta-D-ribosyl)imidazole-4-carboxamide + fumarate
- PurH, Phosphoribosylaminoimidazolecarboxamide formyltransferase (AICAR transformylase) (COG0138; EC 2.1.2.3): QUE35_RS12855 (WP_022602150.1, 507 aa)
  (6R)-10-formyltetrahydrofolate + 5-amino-1-(5-phospho-beta-D-ribosyl)imidazole-4-carboxamide = 5-formamido-1-(5-phospho-D-ribosyl)imidazole-4-carboxamide + (6S)-5,6,7,8-tetrahydrofolate
- PurA, Adenylosuccinate synthase (COG0104; EC 6.3.4.4): QUE35_RS00030 (WP_022602510.1, 423 aa)
  IMP + L-aspartate + GTP = N(6)-(1,2-dicarboxyethyl)-AMP + GDP + phosphate + 2 H(+)
- GuaB, IMP dehydrogenase/GMP reductase (COG0516; EC 1.1.1.205): QUE35_RS03370 (WP_022601587.1, 491 aa)
  IMP + NAD(+) + H2O = XMP + NADH + H(+)
Not found in this genome: PurS (COG1828), PurK (COG0026), PurP (COG1759), PurO (COG3363), GuaA1 (COG0518), GuaA2 (COG0519)
